Lipopolysaccharide biosynthesis in Thermodesulfobium acidiphilum

Class: Bacterial outer membrane biogenesis. Proteins placed by automatic annotation (unreviewed entries).

Member: 3-deoxy-8-phosphooctulonate synthase (EC 2.5.1.55). Genes: kdsA (TDSAC_0062, A0A2R4VY81)
  D-arabinose 5-phosphate + phosphoenolpyruvate + H2O = 3-deoxy-alpha-D-manno-2-octulosonate-8-phosphate + phosphate [RHEA:14053]
